Organism: Volvox carteri. PlantSEED functional roles with their genes and reactions; genes were assigned by protein similarity to curated Arabidopsis enzymes.

3-hydroxyacyl-[acyl-carrier-protein] dehydratase, FabZ form (EC 4.2.1.59)
  genes: Vocar20005757m
  R-3-hydroxy-cis-vaccenoyl-ACPs <=> H2O + a cis-vaccen-2-enoyl-[acp]
  (R)-3-Hydroxydecanoyl-[acyl-carrier protein] <=> H2O + Trans-D2-decenoyl-ACPs
  R-3-Hydroxypalmitoyl-ACPs <=> H2O + H+ + (2E)-Hexadecenoyl-[acp]
  D-3-Hydroxydodecanoyl-[acp] <=> H2O + (2E)-Dodecenoyl-[acp]
  3-Hydroxy-octanoyl-ACPs <=> H2O + (2E)-Octenoyl-[acp]
  D-3-Hydroxyhexanoyl-[acp] <=> H2O + (2E)-Hexenoyl-[acp]
  Beta-3-hydroxybutyryl-ACPs <=> H2O + Crotonyl-ACPs
  HMA <=> H2O + (2E)-Tetradecenoyl-[acp]
  R-3-hydroxystearoyl-ACPs <=> H2O + (2E)-Octadecenoyl-[acp]
3-oxoacyl-[acyl-carrier protein] reductase (EC 1.1.1.100)
  genes: Vocar20008093m
  NADP + (R)-3-Hydroxydecanoyl-[acyl-carrier protein] <=> NADPH + H+ + 3-oxodecanoyl-acp
  NADP + R-3-hydroxy-cis-vaccenoyl-ACPs <=> NADPH + H+ + 3-oxo-cis-vaccenoyl-ACPs
  NADPH + H+ + Acetoacetyl-ACP <=> NADP + Beta-3-hydroxybutyryl-ACPs
  NADP + D-3-Hydroxydodecanoyl-[acp] <=> NADPH + 3-oxododecanoyl-acp
  NADP + R-3-hydroxystearoyl-ACPs <=> NADPH + H+ + 3-Oxostearoyl-[acp]
  NADP + D-3-Hydroxyhexanoyl-[acp] <=> NADPH + 3-Oxohexanoyl-[acp]
  NADP + 3-Hydroxy-octanoyl-ACPs <=> NADPH + H+ + 3-oxooctanoyl-acp
  NADP + HMA <=> NADPH + 3-oxotetradecanoyl-acp
  NADP + R-3-Hydroxypalmitoyl-ACPs <=> NADPH + H+ + 3-oxohexadecanoyl-acp
Oleoyl-[acyl carrier protein] thioesterase (EC 3.1.2.14)
  genes: Vocar20008783m
  H2O + H+ + Oleoyl-ACPs <=> Oleate + ACP
  H2O + Cis-vaccenoyl-ACPs <=> H+ + ACP + (Z)-11-octadecenoic acid

PlantSEED subsystem: Unsaturated Fatty Acid biosynthesis.
Class: Fatty acids
MetaCyc pathways covered: palmitoleate biosynthesis II (plants and bacteria); cis-vaccenate biosynthesis